Organism: Fuscovulum blasticum DSM 2131. Proteins placed by automatic annotation (unreviewed entries).

Sub-pathway: UDP-N-acetyl-alpha-D-glucosamine from N-acetyl-alpha-D-glucosamine 1-phosphate
Step 1 of 1: UDP-N-acetylglucosamine diphosphorylase (EC 2.7.7.23); glucosamine-1-phosphate N-acetyltransferase (EC 2.3.1.157). Genes: glmU (C5F44_07905, A0A2T4JA33)
  N-acetyl-alpha-D-glucosamine 1-phosphate + UTP + H(+) = UDP-N-acetyl-alpha-D-glucosamine + diphosphate [RHEA:13509]
  alpha-D-glucosamine 1-phosphate + acetyl-CoA = N-acetyl-alpha-D-glucosamine 1-phosphate + CoA + H(+) [RHEA:13725]

Pathway: UDP-N-acetyl-alpha-D-glucosamine biosynthesis (nucleotide-sugar biosynthesis) in Fuscovulum blasticum DSM 2131.
